MapMan bin: Chromatin organisation > post-translational histone modification > histone lysine methylation > class-II histone methyltransferase (ASH)
Species: Phyllostachys edulis
Database: MapMan bin assignment (PLAZA 5.0)
Identifier: 12.3.3.3
Parent bin: Chromatin organisation > post-translational histone modification > histone lysine methylation

Genes assigned to this bin (13):
- PH02Gene18699
- PH02Gene09953
- PH02Gene16596
- PH02Gene20934
- PH02Gene28338
- PH02Gene12203
- PH02Gene49557
- PH02Gene20790
- PH02Gene28896
- PH02Gene43091
- PH02Gene44144
- PH02Gene29988
- PH02Gene45573
